Amino acid metabolism > biosynthesis > glutamate family > glutamate-derived amino acids > gamma-aminobutyrate (GABA) > glutamate decarboxylase
Carica papaya, MapMan bin assignment (PLAZA 5.0)

Identifier: 4.1.1.1.3.1
Parent bin: Amino acid metabolism > biosynthesis > glutamate family > glutamate-derived amino acids > gamma-aminobutyrate (GABA)

Genes assigned to this bin (3):
- Cpa.g.sc2.75
- Cpa.g.sc7.144
- Cpa.g.c32361
